A KEGG organism pathway
Organism: Anaerocellum danielii (Prokaryotes > Bacteria > other Bacillota > Anaerocellum)
The steps and any description are KEGG's general ones. This genome's genes are matched to them by orthology.

[Reactions]
- Daidzin => Daidzein. Daidzin + H2O <=> Daidzein + beta-D-Glucose (R13051, EC 3.2.1.21). Catalysed by beta-glucosidase: SOJ16_000394.
- Genistin => Genistein. Genistin + H2O <=> Genistein + beta-D-Glucose (R13052, EC 3.2.1.21). Catalysed by beta-glucosidase: SOJ16_000394.
- Isoquercitrin => Quercetin. Isoquercitrin + H2O <=> Quercetin + beta-D-Glucose (R13065, EC 3.2.1.21). Catalysed by beta-glucosidase: SOJ16_000394.
- Naringenin 7-O-beta-D-glucoside => Naringenin. Naringenin 7-O-beta-D-glucoside + H2O <=> Naringenin + beta-D-Glucose (R13081, EC 3.2.1.21). Catalysed by beta-glucosidase: SOJ16_000394.

This pathway is Degradation of flavonoids - Anaerocellum danielii.
KEGG pathway cdan00946
Class: Metabolism > Biosynthesis of other secondary metabolites
